Organism: Paenibacillus crassostreae. Proteins placed by automatic annotation (unreviewed entries).

Member: galactokinase (EC 2.7.1.6). Genes: galK (PNBC_14160, A0A167CIG4)
  alpha-D-galactose + ATP = alpha-D-galactose 1-phosphate + ADP + H(+) [RHEA:13553]
Member: UDP-glucose--hexose-1-phosphate uridylyltransferase (EC 2.7.7.12). Genes: galT (PNBC_14170, A0A167CII2)
  alpha-D-galactose 1-phosphate + UDP-alpha-D-glucose = alpha-D-glucose 1-phosphate + UDP-alpha-D-galactose [RHEA:13989]
Member: UDP-glucose 4-epimerase (EC 5.1.3.2). Genes: PNBC_14165 (A0A167CIH7)
  UDP-alpha-D-glucose = UDP-alpha-D-galactose [RHEA:22168]

Pathway: galactose metabolism (carbohydrate metabolism) in Paenibacillus crassostreae.
